# Phenylalanine metabolism - Coffea arabica (coffee)
KEGG pathway carb00360
Organism: Coffea arabica (coffee) (Eukaryotes > Plants > Eudicots > Madder family)
Derived from the reference map by orthology, which does not show that the pathway is active here.
Only part of this genome's gene assignments is listed here.
Class: Metabolism > Amino acid metabolism

[Reactions]
- 2-Phenylacetamide => Phenylacetic acid. 2-Phenylacetamide + H2O <=> Phenylacetic acid + Ammonia (R02540, EC 3.5.1.4). Catalysed by amidase: 113731057, 113731165.
- L-Phenylalanine => Phenethylamine. L-Phenylalanine <=> Phenethylamine + CO2 (R00699, EC 4.1.1.28). Catalysed by aromatic-L-amino-acid/L-tryptophan decarboxylase: 113690089, 113707994, 113714399, 113717860.
